EMBL GEMs Desulfovibrio bizertensis DSM 18034: Nucleotide Metabolism
Organism: Desulfovibrio bizertensis DSM 18034
3 reactions and 3 genes.
The model file names no subsystems; reactions are grouped by the subsystem or pathway that their identifiers have in BiGG, VMH, KEGG or MetaCyc, so a group may be only a fragment of its pathway.

1. Adenylate kinase (Inorganic triphosphate) (ADK2), EC 2.7.4.3
   AMP + Inorganic triphosphate <=> ADP + Diphosphate  (cytosol)
   Genes: WP_078684799.1

2. CMP deaminase (CMPDAi), EC 3.5.4.12
   CMP + H+ + H2O => Ammonium + UMP  (cytosol)
   Genes: WP_078683432.1

3. CTP synthase  NH3 (CTPS1), EC 6.3.4.2
   ATP + Ammonium + UTP => ADP + CTP + 2 H+ + Phosphate  (cytosol)
   Genes: WP_078684854.1